Nucleotide Salvage Pathway in Xanthomonas phaseoli pv. manihotis str. CIO151
Subsystem of Xam_rpfCGH_CSM_workspace (davidoctaviobotero/Xpm_metabolic_model), a genome-scale metabolic model of Xanthomonas phaseoli pv. manihotis str. CIO151. It holds 31 reactions and 24 genes.
The model file names no subsystems; reactions are grouped by the subsystem or pathway that their identifiers have in BiGG, VMH, KEGG or MetaCyc, so a group may be only a fragment of its pathway.

1. Adenylate kinase (ADK1), EC 2.7.4.3
   ATP C10H12N5O13P3 + AMP C10H12N5O7P <-> 2 ADP C10H12N5O10P2  (cytosol)
   Genes: 1185660.4.peg.3265 or 1185660.4.peg.1793

2. Adenosine kinase (ADNK1), EC 2.7.1.20, 2.7.1.74
   H+ + ADP C10H12N5O10P2 + AMP C10H12N5O7P <-> ATP C10H12N5O13P3 + Adenosine  (cytosol)
   Genes: 1185660.4.peg.4445

3. Adenosine deaminase (ADA), EC 3.5.4.4
   H+ + H2O + Adenosine -> Inosine + Ammonium  (cytosol)
   Genes: 1185660.4.peg.306

4. Inosine hydrolase (INSH), EC 3.2.2.1, 3.2.2.2, 3.2.2.8
   D-Ribose + Hypoxanthine <-> H2O + Inosine  (cytosol)
   Genes: 1185660.4.peg.1160 or 1185660.4.peg.305 or 1185660.4.peg.3218

5. Adenine phosphoribosyltransferase (ADPT), EC 2.4.2.7, 2.4.2.8
   5-Phospho-alpha-D-ribose 1-diphosphate + Adenine -> Diphosphate + AMP C10H12N5O7P  (cytosol)
   Genes: 1185660.4.peg.2042

6. Cytidylate kinase (CMP) (CYTK1), EC 2.7.4.14, 2.7.4.25
   ADP C10H12N5O10P2 + CDP C9H12N3O11P2 <-> ATP C10H12N5O13P3 + CMP C9H12N3O8P  (cytosol)
   Genes: 1185660.4.peg.2405

7. DCTP deaminase (DCTPD), EC 3.5.4.13
   H+ + H2O + DCTP C9H12N3O13P3 -> Ammonium + DUTP C9H11N2O14P3  (cytosol)
   Genes: 1185660.4.peg.2648

8. DUTP diphosphatase (DUTPDP), EC 3.6.1.-, 3.6.1.23, 3.6.1.9
   H2O + DUTP C9H11N2O14P3 -> H+ + Diphosphate + DUMP C9H11N2O8P  (cytosol)
   Genes: 1185660.4.peg.3789 or 1185660.4.peg.181

9. Deoxyuridine kinase (ATP:Deoxyuridine) (DURIK1), EC 2.7.1.145, 2.7.1.21
   H+ + ADP C10H12N5O10P2 + DUMP C9H11N2O8P <-> ATP C10H12N5O13P3 + Deoxyuridine  (cytosol)
   Genes: 1185660.4.peg.4131

10. 5'-nucleotidase (dUMP) (NTD1), EC 3.1.3.5, 3.1.3.89
   H2O + DUMP C9H11N2O8P -> Phosphate + Deoxyuridine  (cytosol)
   Genes: 1185660.4.peg.1452 or 1185660.4.peg.1767

11. Thymidylate synthase (TMDS), EC 2.1.1.45
   DUMP C9H11N2O8P + 5,10-Methylenetetrahydrofolate -> 7,8-Dihydrofolate + DTMP C10H13N2O8P  (cytosol)
   Genes: 1185660.4.peg.890

12. DTMP kinase (DTMPK), EC 2.7.4.12, 2.7.4.13, 2.7.4.9
   ADP C10H12N5O10P2 + DTDP C10H13N2O11P2 <-> ATP C10H12N5O13P3 + DTMP C10H13N2O8P  (cytosol)
   Genes: 1185660.4.peg.3888

13. Nucleoside-diphosphate kinase (ATP:dUDP) (NDPK6), EC 2.7.4.6
   ATP C10H12N5O13P3 + DUDP C9H11N2O11P2 <-> ADP C10H12N5O10P2 + DUTP C9H11N2O14P3  (cytosol)
   Genes: 1185660.4.peg.2232

14. Deoxyguanylate kinase (dGMP:ATP) (DGK1), EC 2.7.4.12, 2.7.4.13, 2.7.4.8
   ATP C10H12N5O13P3 + DGMP C10H12N5O7P <-> ADP C10H12N5O10P2 + DGDP C10H12N5O10P2  (cytosol)
   Genes: 1185660.4.peg.3224 or 1185660.4.peg.3224

15. Guanylate kinase (GMP:ATP) (GK1), EC 2.7.4.8
   ATP C10H12N5O13P3 + GMP C10H12N5O8P <-> ADP C10H12N5O10P2 + GDP C10H12N5O11P2  (cytosol)
   Genes: 1185660.4.peg.3224 or 1185660.4.peg.3224

16. Guanine deaminase (GUAD), EC 3.5.4.3
   H+ + H2O + Guanine -> Ammonium + Xanthine  (cytosol)
   Genes: 1185660.4.peg.306

17. Hypoxanthine dehydrogenase (HXAND), EC 1.17.1.4
   H+ + NADH + Xanthine <-> NAD+ + H2O + Hypoxanthine  (cytosol)
   Genes: 1185660.4.peg.1213 or 1185660.4.peg.3113

18. Xanthine phosphoribosyltransferase (XPPT), EC 2.4.2.22, 2.4.2.8
   5-Phospho-alpha-D-ribose 1-diphosphate + Xanthine -> Diphosphate + Xanthosine 5'-phosphate  (cytosol)
   Genes: 1185660.4.peg.1567

19. Xanthosine hydrolase (XTSNH), EC 3.2.2.1
   D-Ribose + Xanthine <-> H2O + Xanthosine  (cytosol)
   Genes: 1185660.4.peg.3218 or 1185660.4.peg.305 or 1185660.4.peg.1160

20. Nucleoside-diphosphate kinase (ATP:UDP) (NDPK2), EC 2.7.4.6
   ADP C10H12N5O10P2 + UTP C9H11N2O15P3 <-> ATP C10H12N5O13P3 + UDP C9H11N2O12P2  (cytosol)
   Genes: 1185660.4.peg.2232

21. Ribonucleoside-diphosphate reductase (UDP) (RNDR4), EC 1.17.4.1
   Reduced thioredoxin + UDP C9H11N2O12P2 -> H2O + Oxidized thioredoxin + DUDP C9H11N2O11P2  (cytosol)
   Genes: 1185660.4.peg.4241 or 1185660.4.peg.4242

22. UMP kinase (UMPK), EC 2.7.4.14, 2.7.4.22, 2.7.4.4
   ADP C10H12N5O10P2 + UDP C9H11N2O12P2 <-> ATP C10H12N5O13P3 + UMP C9H11N2O9P  (cytosol)
   Genes: 1185660.4.peg.3265 or 1185660.4.peg.3224

23. Nucleoside-diphosphate kinase (ATP:CDP) (NDPK3), EC 2.7.4.6
   ATP C10H12N5O13P3 + CDP C9H12N3O11P2 <-> ADP C10H12N5O10P2 + CTP C9H12N3O14P3  (cytosol)
   Genes: 1185660.4.peg.2232

24. Nucleoside-diphosphate kinase (ATP:dTDP) (NDPK4), EC 2.7.4.6
   ATP C10H12N5O13P3 + DTDP C10H13N2O11P2 <-> ADP C10H12N5O10P2 + DTTP C10H13N2O14P3  (cytosol)
   Genes: 1185660.4.peg.2232

25. Nucleoside-diphosphate kinase (ATP:dCDP) (NDPK7), EC 2.7.4.6
   ADP C10H12N5O10P2 + DCTP C9H12N3O13P3 <-> ATP C10H12N5O13P3 + DCDP C9H12N3O10P2  (cytosol)
   Genes: 1185660.4.peg.2232

26. Nucleoside-diphosphate kinase (ATP:dADP) (NDPK8), EC 2.7.4.6
   ADP C10H12N5O10P2 + DATP C10H12N5O12P3 <-> ATP C10H12N5O13P3 + DADP C10H12N5O9P2  (cytosol)
   Genes: 1185660.4.peg.2232

27. 5'-nucleotidase (dAMP) (NTD6), EC 3.1.3.5, 3.1.3.89
   H2O + DAMP C10H12N5O6P -> Phosphate + Deoxyadenosine  (cytosol)
   Genes: 1185660.4.peg.1452

28. Deoxyadenosine deaminase (DADA), EC 3.5.4.4
   H+ + H2O + Deoxyadenosine -> Ammonium + Deoxyinosine  (cytosol)
   Genes: 1185660.4.peg.306

29. Ribonucleoside-diphosphate reductase (ADP) (RNDR1), EC 1.17.4.1
   ADP C10H12N5O10P2 + Reduced thioredoxin -> H2O + Oxidized thioredoxin + DADP C10H12N5O9P2  (cytosol)
   Genes: 1185660.4.peg.4241 or 1185660.4.peg.4242

30. Ribonucleoside-diphosphate reductase (GDP) (RNDR2), EC 1.17.4.1
   GDP C10H12N5O11P2 + Reduced thioredoxin -> H2O + Oxidized thioredoxin + DGDP C10H12N5O10P2  (cytosol)
   Genes: 1185660.4.peg.4241 or 1185660.4.peg.4242

31. Ribonucleoside-diphosphate reductase (CDP) (RNDR3), EC 1.17.4.1
   Reduced thioredoxin + CDP C9H12N3O11P2 -> H2O + Oxidized thioredoxin + DCDP C9H12N3O10P2  (cytosol)
   Genes: 1185660.4.peg.4241 or 1185660.4.peg.4242